Organism: Cognatishimia maritima. Proteins placed by automatic annotation (unreviewed entries).

Sub-pathway: AMP from ADP
Step 1 of 1: adenylate kinase (EC 2.7.4.3). Genes: adk (SAMN04488044_1279, A0A1M5MNT3)
  AMP + ATP = 2 ADP [RHEA:12973]

Sub-pathway: AMP from adenine
Step 1 of 1: adenine phosphoribosyltransferase (EC 2.4.2.7). Genes: apt (SAMN04488044_3131, A0A1M5VDT2)
  AMP + diphosphate = 5-phospho-alpha-D-ribose 1-diphosphate + adenine [RHEA:16609]

Pathway: AMP biosynthesis via salvage pathway (purine metabolism) in Cognatishimia maritima.
